RNA biosynthesis > RNA polymerase I-dependent transcription > TFIf basal transcription factor heterodimer
Calamus simplicifolius, MapMan bin assignment (PLAZA 5.0)

Identifier: 15.2.5
Parent bin: RNA biosynthesis > RNA polymerase I-dependent transcription
Child terms with annotated genes: RNA biosynthesis > RNA polymerase I-dependent transcription > TFIf basal transcription factor heterodimer > small subunit (1); RNA biosynthesis > RNA polymerase I-dependent transcription > TFIf basal transcription factor heterodimer > large subunit (1)

RNA biosynthesis > RNA polymerase I-dependent transcription > TFIf basal transcription factor heterodimer > small subunit (1):
CALSI_Maker00031052

RNA biosynthesis > RNA polymerase I-dependent transcription > TFIf basal transcription factor heterodimer > large subunit (1):
CALSI_Maker00009061
